Complex: Predicted complex CCDC88C-CPEB1
Organism: Homo sapiens
Complex Portal accession: CPX-16955

Components:
1. CPEB1 (Cytoplasmic polyadenylation element-binding protein 1, UniProt Q9BZB8)
2. CCDC88C (Protein Daple, UniProt Q9P219)

hu.MAP: huMAP3_11370.1
Evidence: machine learning method evidence used in automatic assertion (ECO:0008004)